One subsystem of AGORA2 Collinsella aerofaciens ERR1022282, a genome-scale metabolic model of Collinsella aerofaciens ERR1022282, version 2.01: 3 reactions and 5 genes.

reaction | equation | compartment | EC | gene rule | PMID
2-Oxobutanoate formate lyase | 2-Oxobutanoate + CoA => Formate + Propanoyl-CoA | cytosol | 2.3.1.54 | ERR1022282.contigs.RAST.CDS.1412 or ERR1022282.contigs.RAST.CDS.1413 | -
Phosphate acetyltransferase | phosphate + Propanoyl-CoA => CoA + Propanoyl phosphate | cytosol | 2.3.1.8 | ERR1022282.contigs.RAST.CDS.290 | -
Propionate kinase | ADP + Propanoyl phosphate <=> ATP + Propionate | cytosol | 2.7.2.1 | ERR1022282.contigs.RAST.CDS.288 or ERR1022282.contigs.RAST.CDS.289 | -

Subsystem: Propanoate metabolism